L-tyrosine biosynthesis in Sungouiella intermedia

Class: Amino-acid biosynthesis. Proteins placed by automatic annotation (unreviewed entries).

Sub-pathway: (4-hydroxyphenyl)pyruvate from prephenate (NADP(+) route)
Step 1 of 1: prephenate dehydrogenase (NADP(+)) (EC 1.3.1.13). Genes: SAMEA4029010_CIC11G00000003362 (A0A1L0C403)
  prephenate + NADP(+) = 3-(4-hydroxyphenyl)pyruvate + CO2 + NADPH [RHEA:21640]
